Efferocytosis - Thioclava electrotropha
KEGG pathway tec04148
Organism: Thioclava electrotropha (Prokaryotes > Bacteria > Alphaproteobacteria > Thioclava)
Projected from a reference pathway through KEGG orthologs, so not all of it need apply to this organism.
Class: Cellular Processes > Transport and catabolism

Genes:
  rocF (AKL02_013745): arginase [K01476; EC 3.5.3.1]
  petA (AKL02_013930): ubiquinol-cytochrome c reductase iron-sulfur subunit [K00411; EC 7.1.1.8]
